FMN biosynthesis in Leptospira dzoumogneensis

Class: Cofactor biosynthesis. Proteins placed by automatic annotation (unreviewed entries).

Sub-pathway: FMN from riboflavin (ATP route)
Step 1 of 1: riboflavin kinase (EC 2.7.1.26); FAD synthase (EC 2.7.7.2). Genes: EHR06_03380 (A0A4Z1ASY1)
  riboflavin + ATP = FMN + ADP + H(+) [RHEA:14357]
  FMN + ATP + H(+) = FAD + diphosphate [RHEA:17237]
